Organism: Triticum dicoccoides
Source: MapMan bin assignment (PLAZA 5.0)

Genes assigned to this bin (13):
- LOC119278938 (protein PIN-LIKES 2-like)
- TRIDC6AG061510
- LOC119325836 (protein PIN-LIKES 7-like)
- TRIDC5BG044310
- LOC119311532 (protein PIN-LIKES 7-like)
- LOC119277393 (protein PIN-LIKES 6-like)
- LOC119297528 (protein PIN-LIKES 3-like)
- LOC119269396 (protein PIN-LIKES 6-like)
- TRIDC5AG070420
- LOC119291847 (protein PIN-LIKES 7-like)
- LOC119270731 (protein PIN-LIKES 2-like)
- TRIDC4BG031250
- TRIDC4AG018450

MapMan bin: Phytohormone action > auxin > transport > auxin efflux transporter (PILS)
Identifier: 11.2.4.2
Parent bin: Phytohormone action > auxin > transport
